Selenocysteinyl-tRNA(Sec) biosynthesis in Bartonella ancashensis

Class: Aminoacyl-tRNA biosynthesis. Proteins placed by automatic annotation (unreviewed entries).

Sub-pathway: L-seryl-tRNA(Sec) from L-serine and tRNA(Sec)
Step 1 of 1: serine--tRNA ligase (EC 6.1.1.11). Genes: serS (PU02_1138, A0A0M4LKF3)
  tRNA(Ser) + L-serine + ATP = L-seryl-tRNA(Ser) + AMP + diphosphate + H(+) [RHEA:12292]
  tRNA(Sec) + L-serine + ATP = L-seryl-tRNA(Sec) + AMP + diphosphate + H(+) [RHEA:42580]
